L-valine biosynthesis in Fistulina hepatica ATCC 64428

Class: Amino-acid biosynthesis. Proteins placed by automatic annotation (unreviewed entries).

Sub-pathway: L-valine from pyruvate
Step 1 of 4: acetolactate synthase (EC 2.2.1.6). Genes: FISHEDRAFT_46245 (A0A0D7A840)
  2 pyruvate + H(+) = (2S)-2-acetolactate + CO2 [RHEA:25249]
Step 2 of 4: ketol-acid reductoisomerase (NADP(+)) (EC 1.1.1.86); ketol-acid reductoisomerase [NAD(P)(+)] (EC 1.1.1.383). Genes: FISHEDRAFT_46338 (A0A0D7A7Z0)
  (2R)-2,3-dihydroxy-3-methylbutanoate + NADP(+) = (2S)-2-acetolactate + NADPH + H(+) [RHEA:22068]
  (2R,3R)-2,3-dihydroxy-3-methylpentanoate + NADP(+) = (S)-2-ethyl-2-hydroxy-3-oxobutanoate + NADPH + H(+) [RHEA:13493]
Step 3 of 4: dihydroxy-acid dehydratase (EC 4.2.1.9). Genes: FISHEDRAFT_49029 (A0A0D7A3L2)
  (2R,3R)-2,3-dihydroxy-3-methylpentanoate = (S)-3-methyl-2-oxopentanoate + H2O [RHEA:27694]
  (2R)-2,3-dihydroxy-3-methylbutanoate = 3-methyl-2-oxobutanoate + H2O [RHEA:24809]

Not placed at a step:
Other members. Genes: FISHEDRAFT_64686 (A0A0D7AH53), FISHEDRAFT_63465 (A0A0D7AMD2)
